Organism: Oryza australiensis

Inferred computationally, by protein orthology, from the curated rice pathway; names of forms and residue numbers follow that pathway's proteins.

Steps (the source gives no order):

1. isopentenyl-diphosphate delta-isomerase
Inputs: IPPP
Outputs: DMAPP
Takes place in: plastid stroma
Catalyst: Homologues of hydrolase (LOC_OS07G36190.1), isopentenyl-diphosphate delta-isomerase activity (EC 5.3.3.2)
Where:
  IPPP = isopentenyl diphosphate(3-)
  DMAPP = prenyl diphosphate
  Homologues of hydrolase (LOC_OS07G36190.1) = any of AuLcomp1731_c0_seq1, AuLcomp26337_c0_seq1, AuLcomp742_c0_seq1
Follows, from another pathway: 1-hydroxy-2-methyl-2-(E)-butenyl 4-diphosphate+NAD(P)H+H+->delta3-isopentenyl-PP+NAD(P)++H2O

2. a trans-polyisoprenyln-PP+delta3-isopentenyl-PP->a trans-polyisoprenyln-PP+diphosphate
Inputs: a trans-polyisoprenyln-PP + IPPP
Outputs: a trans-polyisoprenyln-PP + PPi
Takes place in: plastid stroma
Catalyst: Homologues of polyprenyl synthetase (LOC_OS05G50550.1), transferase activity, transferring alkyl or aryl (other than methyl) groups (EC 2.5, 2.5.1)
Where:
  Homologues of polyprenyl synthetase (LOC_OS05G50550.1) = any of AuLcomp1560_c0_seq1, AuLcomp1561_c0_seq1

3. di-trans,poly-cis-decaprenylcistransferase
Inputs: a cis,trans-polyisoprenyln-PP + IPPP
Outputs: a cis,trans-polyisoprenyln-PP + PPi
Takes place in: plastid stroma
Catalyst: Homologues of dehydrodolichyl diphosphate synthase (LOC_OS07G41680.1), transferase activity, transferring alkyl or aryl (other than methyl) groups (EC 2.5, 2.5.1)
Where:
  Homologues of dehydrodolichyl diphosphate synthase (LOC_OS07G41680.1) = any of AuLcomp4513_c0_seq1, AuLcomp4514_c0_seq1

Participating genes (7): AuLcomp1560_c0_seq1, AuLcomp1561_c0_seq1, AuLcomp1731_c0_seq1, AuLcomp26337_c0_seq1, AuLcomp4513_c0_seq1, AuLcomp4514_c0_seq1, AuLcomp742_c0_seq1

Pathway: Polyisoprenoid biosynthesis
Plant Reactome R-OAU-1119367; GO: isoprenoid biosynthetic process (GO:0008299)

Parent pathway: Secondary metabolism